FRAS1: predicted functional interactions
Reactome functional interaction network. Organism: Homo sapiens.

FRAS1 has a predicted functional interaction (classifier score) with FREM1 (0.93), FREM2 (0.94), FREM3 (0.89).